Macrophage-stimulating protein (MSP) signaling
Organism: Danio rerio. WikiPathways WP5353.
This pathway was inferred from Homo sapiens pathway WP5353.gpml (WP5353_r134870) with a 85.0% conversion rate.
Classified as: breast cancer pathway; cancer pathway; ovarian disease; prostate cancer; ovarian cancer; endometrial cancer; osteoblast; breast cancer

A network map of macrophage-stimulating protein (MSP) signaling

Steps of the pathway:
- mst1ra {Y1353, Y1360} leads to pik3r1 {P}
- mst1ra {Y1353, Y1360} leads to plcg1 {P}
- mst1ra {Y1353, Y1360} leads to shc1 {P}
- mst1ra {Y1353, Y1360} leads to grb2a {P}
- mst1 -- none
- mst1ra {Y1238, Y1239} leads to pik3r1
- mst1ra {Y1238, Y1239} leads to src {Y419} (dashed line)
- mst1ra {Y1238, Y1239} leads to raf1a {S338} (dashed line)
- mst1ra {Y1238, Y1239} leads to plcg1 {Y783} (dashed line)
- mst1ra {Y1238, Y1239} leads to prkcbb {S661} + ndrg1a {T346} + hspb1 {S82} (dashed line)
- mst1ra {Y1238, Y1239} leads to rps6ka1 {T573} + elk1 {S383} (dashed line)
- mst1ra {Y1238, Y1239} -> (col4a1, pdcd4b) (transcription/translation) (dashed line)
- pik3r1 leads to LO018430.2 {T308, S473} (dashed line)
- LO018430.2 {T308, S473} leads to mtor {S2448} (dashed line)
- mtor {S2448} leads to RPS6KB1 {T412} (dashed line)
- RPS6KB1 {T412} leads to pdcd4b {S457} (dashed line)
- RPS6KB1 {T412} leads to rps6 {S240, S244, S236, S235} (dashed line)
- raf1a {S338} leads to mapk1 {T185, Y187} (dashed line)
- mst1ra leads to pdpk1b {S241} (dashed line)
- mst1ra leads to LO018430.2 {T308, S473} (dashed line)
- mst1ra leads to smad2 {S467, S465} (dashed line)
- mst1ra -> (zeb1a, SLUG, zeb2a) (transcription/translation) (dashed line)
- mst1ra -> (mmp9, il1fma, tnfb) (transcription/translation)
- mst1ra -> (il10, mmp9, il1fma, mst1ra) (transcription/translation)
- mst1ra leads to extracellular region (dashed line)
- mst1ra leads to Superoxide production (dashed line)
- mst1ra leads to nfkb1 (dashed line)
- nfkb1 leads to nfkb1 (dashed line)
- mst1ra {Y1239, Y1238} leads to pik3r1
- mst1ra {Y1239, Y1238} leads to raf1a {S338} (dashed line)
- mst1ra {Y1239, Y1238} -> dusp4 (transcription/translation) (dashed line)
- pik3r1 leads to LO018430.2 {S473, T308} (dashed line)
- LO018430.2 {S473, T308} leads to rps6 {S236, S235, S244, S240} (dashed line)
- mst1ra leads to LO018430.2 {P} (dashed line)
- mst1ra leads to mapk1 {P} (dashed line)
- mst1ra leads to mapk14b {P} (dashed line)
- mst1ra leads to STAT3 {P} (dashed line)
- mst1ra -> ifnphi3 (transcription/translation) (dashed line)
- mst1ra -> (IL6, CXCL2, CXCL10) (transcription/translation) (dashed line)
- mst1ra leads to mapk8a {P} (dashed line)
- mst1ra leads to STAT1 {P} (dashed line)
- mapk3 {P} -> (socs1a, socs3a) (transcription/translation) (dashed line)
- smad3a {S423, S425} -> (cdh2, si:dkey-30c15.12) (transcription/translation) (dashed line)
- mapk3 {P} -> (EGR1, fosab, nr4a1, dusp1, dusp6) (transcription/translation) (dashed line)
- smad3a {Y705} -> (socs1a, socs3a) (transcription/translation) (dashed line)
- CY <-> NU
- none -- Ligand
- wnt10b -- none
- fzd1 leads to ctnnb2 (dashed line)
- ctnnb2 leads to ctnnb2 (dashed line)
- mst1ra {P} leads to gab1 {Y627} (dashed line)
- gab1 {Y627} leads to src {Y419} (dashed line)
- gab1 {Y627} -> (cldn5b, oclna, tjp1b) (transcription/translation) (dashed line)
- src {Y419} leads to ctnnb2 (dashed line)
- mst1ra leads to mapk1 {T185, Y187} (dashed line)
- mst1ra leads to ctnnb2 (dashed line)
- mst1ra leads to src {Y419} (dashed line)
- mst1ra leads to smad2 {S465, S467} (dashed line)
- mst1ra -> smad6b (transcription/translation) (dashed line)
- src {Y419} -> (igf1rb, fgfr1a, flt1, kdr, pdgfra, pdgfrb) (transcription/translation) (dashed line)
- src {Y419} -> (cdh2, viml, tgfb1a, ACTA2, fn1b, si:dkey-30c15.12) (transcription/translation) (dashed line)
- mst1ra leads to abl1 {P}
- mst1ra leads to LO018430.2 (dashed line)
- mst1ra leads to mapk1 {Y187, T185} (dashed line; PMID 23542172)
- mst1ra -> cldn1 (transcription/translation) (dashed line; PMID 18204077)
- abl1 {P} leads to crkl {Y207}
- abl1 {P} leads to pcna {Y211} (dashed line; PMID 23542172)
- LO018430.2 leads to LO018430.2 {P} (dashed line)
- LO018430.2 {P} -> mst1ra (transcription/translation) (dashed line)
- mst1ra leads to mapk1 {Y187, T185} (dashed line)
- mst1ra leads to smad1 {S463, S465} (dashed line)
- mst1ra -> BSP (transcription/translation) (dashed line)
- mst1ra leads to LO018430.2 {S473} (dashed line)
- mst1ra leads to prkaa2 {T172, P} (dashed line)
- prkaa2 {T172, P} leads to acaca {P} (dashed line)
- prkaa2 {T172, P} -> nr0b2b (transcription/translation) (dashed line; PMID 19720831)
- acaca {P} -> (si:dkeyp-93a5.3, cpt1ab, ppargc1a) (transcription/translation) (dashed line)
- mapk3 {Y204, T202} -> DEK (transcription/translation) (dashed line)
- DEK -> wnt10b (transcription/translation)
- wnt10b leads to wnt10b (dashed line)
- mapk3 {T202, Y204} -> (ALP, bglap, sp7) (transcription/translation) (dashed line)
- EC <-> CY (dashed line)
- CY <-> NU (dashed line)
- mst1ra {Y1353, Y1360} leads to mapk1 {P} (dashed line)
- mst1ra {Y1353, Y1360} leads to mapk8a {P} (dashed line)
- mst1ra leads to PI3K (dashed line)
- mst1ra leads to src (dashed line)
- mst1ra leads to map2k1 (dashed line)
- mst1ra leads to ptk2ab (dashed line)
- mst1ra inhibits parp1 {PC} (dashed line)
- PI3K leads to LO018430.2 (dashed line)
- mst1ra leads to tp53 {S392, S15, S46} + jun {P} (dashed line)
- LO018430.2 {T308, S473} leads to mtor {P} (dashed line)
- mtor {P} leads to RPS6KB1 {T412, S447, T444} (dashed line)
- mst1ra -> (CXCL5, CXCL1, vegfaa) (transcription/translation) (dashed line)
- mst1ra leads to rps6ka3a (dashed line)
- rps6ka3a -> (si:dkey-30c15.12, viml) (transcription/translation) (dashed line)
- mst1ra leads to SMAD1 {S463, S465} (dashed line)
- mst1ra leads to SMAD9 {S465, S467} (dashed line)
- mst1ra -> (zeb2a, viml, si:dkey-30c15.12) (transcription/translation) (dashed line)
- LO018430.2 {S473} leads to gsk3ba {S9} (dashed line)
- gsk3ba {S9} leads to ctnnb2 (dashed line)
- ctnnb2 -> six1b (transcription/translation) (dashed line)
- six1b -> (slc2a1b, ldha, hk2) (transcription/translation) (dashed line)
- mapk3 {T202, Y204} -> si:dkey-30c15.12 (transcription/translation) (dashed line)
- map2k2a leads to mapk1 (dashed line)
- mapk3 {P} leads to rps6ka4 {P} (dashed line)
- mapk3 {P} leads to rps6ka5 {P} (dashed line)
- mapk3 leads to mapk1 (dashed line)
- rela -> CXCL8 (transcription/translation) (dashed line)
- mst1ra <=> CABZ01058721.1 (ITGB1)
- mst1ra leads to ptk2ab {Y397} (dashed line)
- CY leads to NU
- NU leads to CY
- mst1ra {pY} leads to ptenb {S380}
- mst1ra {pY} leads to mapk1 {Y187, T185} (dashed line)
- ptenb {S380} leads to mst1ra {pY}
- ptenb {S380} leads to LO018430.2 {S473} (dashed line)
- LO018430.2 {S473} leads to mtor {S2448} (dashed line)

Also drawn, without a connecting line: tnfb [extracellular region]; IL10 [extracellular region]; ccl35.1 [extracellular region]; il1fma [extracellular region]; CSF2 [extracellular region]; csf3a [extracellular region]; il10 [extracellular region]; mapk9 {P}; mapk3 {Y204, T202}; mapk3 {T202, Y204}; mmp9; il10; EGR1; IL6; il1fma; socs1a; fosab; CXCL2; tnfb; socs3a; nr4a1; CXCL10; mst1ra; dusp1; zeb2a; si:dkey-30c15.12; SLUG; cdh2; dusp6; zeb1a; col4a1; pdcd4b; mapk3 {P}; smad3a {S423, S425}; smad5 {S463, S465}; SMAD9 {S465, S467}; cldn5b; oclna; tjp1b; igf1rb; ALP; si:dkeyp-93a5.3; fgfr1a; viml; bglap; cpt1ab; sp7; flt1; tgfb1a; ppargc1a; kdr; ACTA2; pdgfra; fn1b; pdgfrb; Gastric cancer; Mesothelioma; Pancreatic cancer; Prostate cancer; Endometrial cancer; SMAD5 {S465, S463}; CXCL5; CXCL1; ldha; hk2; vegfaa; slc2a1b

Gene products (100): mst1, mapk1, mst1ra, mapk3, src, plcg1, LO018430.2, mtor, pdcd4b, rps6ka1, rps6, col4a1, pcna, abl1, wnt10b, dek, fzd1, ctnnb2, cldn1, smad2, smad3a, pdpk1b, zeb1a, zeb2a, cdh2, si:dkey-30c15.12, rps6ka3a, viml, ptenb, gsk3ba, slc2a1b, ldha, hk2, smad9, smad5, smad1, jun, rps6ka4, tp53, rps6ka5, bglap, sp7, il10, mmp9, il1fma, tnfb, prkaa2, acaca, si:dkeyp-93a5.3, cpt1ab, ppargc1a, ptk2ab, acta2, nfkb1, mapk8a, mapk9, mapk14b, smad6b, igf1rb, fgfr1a, flt1, kdr, pdgfra, pdgfrb, tgfb1a, fn1b, socs1a, socs3a, nr0b2b, stat3, egr1, fosab, nr4a1, dusp1, dusp6, il6, gab1, cldn5b, oclna, tjp1b, pik3r1, shc1, grb2a, prkcbb, hspb1, raf1a, ndrg1a, elk1, dusp4, crkl, rela, vegfaa, six1b, map2k1, map2k2a, parp1, ITGB1, ccl35.1, csf3a, ifnphi3

Diagram labels: Inflammation and innate immunity; Ovarian cancer; Breast cancer; Cytokine secretion from FVB and C57Bl6 mice peritoneal macrophages; sf-RON overexpression; RON overexpression; Cytokine secretion in healthy smoker alveolar macrophages and MDMs; TGF-beta pathway; In healthy smoker alveolar macrophages and MDMs; MDM Cells; Differentiated U937 Cells; Regulation of M1/M2 macrophage phenotype; Ant-inflammatory response in human monocytoid cells; In primary and metastatic tumors and ER+ cells and HCC-1143 cells; Cigarette smoke toxicity; Regulation of IFN-gamma signaling; Cancer initiation, progression & EMT; Inhibitory effects on systemic innate immunity; Cancer metastasis; Osteoblast differentiation; Blood brain barrier; In T47D cells; Cell Migration; Genetically susceptible MSP variant (p.R703C) to Crohn's disease and ulcerative colitis; Kidney fibrosis & Epithelial-mesenchymal transition; Preservation of blood brain barrier integrity in intracerebral hemorrhage; Cell proliferation, invasion & metastasis; Regulation of non-alcoholic steatohepatitis; Regulation of hepatic gluconegenesis; Other types of cancers; Cell cycle regulation; RON Overexpression; Epithelial-mesenchymal transition; Cell adhesion / motility; DU145 & PC-3 cells; Cell proliferation & anti-apoptosis; Regulation of tumor angiogenesis; Cell proliferation & glucose metabolism; Cell proliferation, migration, invasion & EMT
Literature for components:
- mst1: PMID 30456298
- mapk1 {T185, Y187}: PMID 30456298
- mst1ra {Y1238, Y1239}: PMID 30456298
- mapk3 {Y204, T202}: PMID 30456298
- src {Y419}: PMID 30456298
- plcg1 {Y783}: PMID 30456298
- LO018430.2 {T308, S473}: PMID 30456298
- mtor {S2448}: PMID 30456298
- RPS6KB1 {T412}: PMID 30456298
- pdcd4b {S457}: PMID 30456298
- rps6ka1 {T573}: PMID 30456298
- rps6 {S240, S244, S236, S235}: PMID 30456298
- col4a1: PMID 30456298
- mst1: PMID 23542172, 18204077, 24388747
- mst1ra: PMID 23542172, 18204077, 24388747
- pcna {Y211}: PMID 23542172
- abl1 {P}: PMID 23542172
- LO018430.2 {P}: PMID 24388747
- mst1ra: PMID 24388747
- mst1ra: PMID 24954505
- mst1: PMID 24954505
- wnt10b: PMID 24954505
- DEK: PMID 24954505
- fzd1: PMID 24954505
- ctnnb2: PMID 24954505
- cldn1: PMID 18204077
- mst1: PMID 21619683
- mst1ra: PMID 21619683
- mst1ra: PMID 27551332
- smad2 {S467, S465}: PMID 27551332
- smad3a {S423, S425}: PMID 27551332
- pdpk1b {S241}: PMID 27551332
- LO018430.2 {T308, S473}: PMID 27551332
- zeb1a: PMID 27551332
- SLUG: PMID 27551332
- zeb2a: PMID 27551332
- cdh2: PMID 27551332
- si:dkey-30c15.12: PMID 27551332
- rps6ka3a: PMID 21619683
- si:dkey-30c15.12: PMID 21619683
- viml: PMID 21619683
- mst1ra {pY}: PMID 28388571
- ptenb {S380}: PMID 28388571
- mtor {S2448}: PMID 28388571
- LO018430.2 {S473}: PMID 28388571
- mapk1 {Y187, T185}: PMID 28388571
- mapk3 {Y204, T202}: PMID 28388571
- mst1ra: PMID 19838218
- mst1ra: PMID 32399910
- LO018430.2 {S473}: PMID 32399910
- gsk3ba {S9}: PMID 32399910
- ctnnb2: PMID 32399910
- slc2a1b: PMID 32399910
- ldha: PMID 32399910
- hk2: PMID 32399910
- mst1ra: PMID 34712728
- SMAD9 {S465, S467}: PMID 34712728
- SMAD5 {S465, S463}: PMID 34712728
- SMAD1 {S463, S465}: PMID 34712728
- zeb2a: PMID 34712728
- viml: PMID 34712728
- si:dkey-30c15.12: PMID 34712728
- mst1: PMID 30863365
- mst1ra: PMID 30863365
- LO018430.2 {T308, S473}: PMID 30863365
- mtor {P}: PMID 30863365
- RPS6KB1 {T412, S447, T444}: PMID 30863365
- jun {P}: PMID 30863365
- mapk3 {P}: PMID 30863365
- mapk1 {P}: PMID 30863365
- rps6ka4 {P}: PMID 30863365
- tp53 {S392, S15, S46}: PMID 30863365
- rps6ka5 {P}: PMID 30863365
- mst1: PMID 33317230
- mst1ra: PMID 33317230
- mapk1 {Y187, T185}: PMID 33317230
- mapk3 {T202, Y204}: PMID 33317230
- smad1 {S463, S465}: PMID 33317230
- smad5 {S463, S465}: PMID 33317230
- SMAD9 {S465, S467}: PMID 33317230
- ALP: PMID 33317230
- bglap: PMID 33317230
- BSP: PMID 33317230
- sp7: PMID 33317230
- mst1: PMID 24409221
- mst1ra: PMID 24409221
- LO018430.2 {S473}: PMID 24409221
- mst1: PMID 15929040
- mst1ra: PMID 15929040
- il10: PMID 15929040
- mmp9: PMID 15929040
- il1fma: PMID 15929040
- tnfb: PMID 15929040
- mst1: PMID 27609031
- mst1ra: PMID 27609031
- prkaa2 {T172, P}: PMID 27609031, 19720831
- acaca {P}: PMID 27609031
- si:dkeyp-93a5.3: PMID 27609031
- cpt1ab: PMID 27609031
- ppargc1a: PMID 27609031
- mst1: PMID 10688668
- mst1ra: PMID 10688668
- ptk2ab: PMID 10688668
- LO018430.2: PMID 10688668
- src: PMID 10688668
- mapk3: PMID 10688668
- mst1: PMID 16633352
- mst1ra: PMID 17588532
- mapk1 {Y187, T185}: PMID 17588532
- mapk3 {T202, Y204}: PMID 17588532
- si:dkey-30c15.12: PMID 17588532
- ACTA2: PMID 17588532
- mst1ra: PMID 16633352
- nfkb1: PMID 16633352
- tnfb: PMID 16633352
- il1fma: PMID 16633352
- il10: PMID 16633352
- mst1ra: PMID 31690042
- src {Y419}: PMID 31690042
- smad2 {S465, S467}: PMID 31690042
- smad3a {S423, S425}: PMID 31690042
- mapk1 {P}: PMID 31690042
- mapk3 {P}: PMID 31690042
- mapk8a {P}: PMID 31690042
- mapk9 {P}: PMID 31690042
- mapk14b {P}: PMID 31690042
- smad6b: PMID 31690042
- igf1rb: PMID 31690042
- fgfr1a: PMID 31690042
- flt1: PMID 31690042
- kdr: PMID 31690042
- pdgfra: PMID 31690042
- pdgfrb: PMID 31690042
- cdh2: PMID 31690042
- viml: PMID 31690042
- tgfb1a: PMID 31690042
- ACTA2: PMID 31690042
- fn1b: PMID 31690042
- si:dkey-30c15.12: PMID 31690042
- mst1: PMID 18684919
- mst1ra: PMID 18684919
- smad3a {Y705}: PMID 18684919
- STAT1 {P}: PMID 18684919
- mapk1 {P}: PMID 18684919
- mapk3 {P}: PMID 18684919
- mapk8a {P}: PMID 18684919
- mapk9 {P}: PMID 18684919
- mapk14b {P}: PMID 18684919
- socs1a: PMID 18684919
- socs3a: PMID 18684919
- nr0b2b: PMID 19720831
- mst1: PMID 10222149
- mst1ra: PMID 10222149
- ptk2ab {Y397}: PMID 10222149
- mst1ra: PMID 23817579
- STAT3 {P}: PMID 23817579
- LO018430.2 {P}: PMID 23817579
- mapk1 {P}: PMID 23817579
- mapk3 {P}: PMID 23817579
- mapk14b {P}: PMID 23817579
- EGR1: PMID 23817579
- fosab: PMID 23817579
- nr4a1: PMID 23817579
- dusp1: PMID 23817579
- dusp6: PMID 23817579
- IL6: PMID 23817579
- CXCL2: PMID 23817579
- CXCL10: PMID 23817579
- mst1: PMID 30380151
- mst1ra {P}: PMID 30380151
- gab1 {Y627}: PMID 30380151
- ctnnb2: PMID 30380151
- cldn5b: PMID 30380151
- oclna: PMID 30380151
- tjp1b: PMID 30380151
- mst1: PMID 8918464
- mst1ra {Y1353, Y1360}: PMID 8918464
- mapk1 {P}: PMID 8918464
- mapk8a {P}: PMID 8918464
- plcg1 {P}: PMID 8918464
- pik3r1 {P}: PMID 8918464
- shc1 {P}: PMID 8918464
- grb2a {P}: PMID 8918464
- prkcbb {S661}: PMID 30456298
- hspb1 {S82}: PMID 30456298
- raf1a {S338}: PMID 30456298
- ndrg1a {T346}: PMID 30456298
- elk1 {S383}: PMID 30456298
- dusp4: PMID 30456298
- mst1ra {Y1239, Y1238}: PMID 30456298
- pik3r1: PMID 30456298
- LO018430.2 {S473, T308}: PMID 30456298
- rps6 {S236, S235, S244, S240}: PMID 30456298
- mapk3 {T202, Y204}: PMID 30456298
- pdcd4b: PMID 30456298
- mapk1 {T185, Y187}: PMID 24954505
- mapk3 {Y204, T202}: PMID 24954505
- mapk1 {Y187, T185}: PMID 23542172
- mapk3 {T202, Y204}: PMID 23542172
- crkl {Y207}: PMID 23542172
- LO018430.2: PMID 24388747
- nfkb1: PMID 19838218
- rela: PMID 19838218
- CXCL8: PMID 19838218
- CXCL5: PMID 19838218
- CXCL1: PMID 19838218
- vegfaa: PMID 19838218
- six1b: PMID 32399910
- src {Y419}: PMID 30380151
- map2k1: PMID 10688668
- mapk1: PMID 10688668
- map2k2a: PMID 10688668
- parp1 {PC}: PMID 10688668
- CABZ01058721.1 (ITGB1): PMID 10222149
- IL10: PMID 23817579
- CSF2: PMID 23817579
- ccl35.1: PMID 23817579
- csf3a: PMID 23817579
- ifnphi3: PMID 23817579
References:
- Tsutsui S et al. (2005) RON-regulated innate immunity is protective in an animal model of multiple sclerosis. Ann Neurol. PMID 15929040
- Zhao H et al. (2014) The Ron receptor tyrosine kinase activates c-Abl to promote cell proliferation through tyrosine phosphorylation of PCNA in breast cancer. Oncogene. PMID 23542172
- Zhang K et al. (2008) Activation of RON differentially regulates claudin expression and localization: role of claudin-1 in RON-mediated epithelial cell motility. Carcinogenesis. PMID 18204077
- Baird AM et al. (2019) When RON MET TAM in Mesothelioma: All Druggable for One, and One Drug for All? Front Endocrinol (Lausanne). PMID 30863365
- Cunha S et al. (2014) The RON receptor tyrosine kinase promotes metastasis by triggering MBD4-dependent DNA methylation reprogramming. Cell Rep. PMID 24388747
- Danilkovitch A et al. (1999) Macrophage stimulating protein-induced epithelial cell adhesion is mediated by a PI3-K-dependent, but FAK-independent mechanism. Exp Cell Res. PMID 10222149
- Thobe MN et al. (2010) The Ron receptor tyrosine kinase positively regulates angiogenic chemokine production in prostate cancer cells. Oncogene. PMID 19838218
- Chanda D et al. (2016) MSP is a negative regulator of inflammation and lipogenesis in ex vivo models of non-alcoholic steatohepatitis. Exp Mol Med. PMID 27609031
- Iwama A et al. (1996) STK/RON receptor tyrosine kinase mediates both apoptotic and growth signals via the multifunctional docking site conserved among the HGF receptor family. EMBO J. PMID 8918464
- Chaudhuri A et al. (2013) Host genetic background impacts modulation of the TLR4 pathway by RON in tissue-associated macrophages. Immunol Cell Biol. PMID 23817579
- Wang Z et al. (2021) Short-form RON (sf-RON) enhances glucose metabolism to promote cell proliferation via activating β-catenin/SIX1 signaling pathway in gastric cancer. Cell Biol Toxicol. PMID 32399910
- Privette Vinnedge LM et al. (2015) The DEK oncogene promotes cellular proliferation through paracrine Wnt signaling in Ron receptor-positive breast cancers. Oncogene. PMID 24954505
- Santoro MM et al. (2003) Protein phosphatase 1 binds to phospho-Ser-1394 of the macrophage-stimulating protein receptor. Biochem J. PMID 14505491
- Wilson CB et al. (2008) The RON receptor tyrosine kinase regulates IFN-gamma production and responses in innate immunity. J Immunol. PMID 18684919
- Gunella G et al. (2006) Macrophage-stimulating protein differently affects human alveolar macrophages from smoker and non-smoker patients: evaluation of respiratory burst, cytokine release andNF-kappaB pathway. Br J Pharmacol. PMID 16633352
- Wei X et al. (2005) Altered exon usage in the juxtamembrane domain of mouse and human RON regulates receptor activity and signaling specificity. J Biol Chem. PMID 16166096
- Jeong BC et al. (2020) Macrophage-Stimulating Protein Enhances Osteoblastic Differentiation via the Recepteur d'Origine Nantais Receptor and Extracellular Signal-Regulated Kinase Signaling Pathway. J Bone Metab. PMID 33317230
- Moxley KM et al. (2016) Short-form Ron is a novel determinant of ovarian cancer initiation and progression. Genes Cancer. PMID 27551332
- Lu T et al. (2019) Macrophage stimulating protein preserves blood brain barrier integrity after intracerebral hemorrhage through recepteur d'origine nantais dependent GAB1/Src/β-catenin pathway activation in a mouse model. J Neurochem. PMID 30380151
- Ganesan R et al. (2011) Proteolytic activation of pro-macrophage-stimulating protein by hepsin. Mol Cancer Res. PMID 21875933
- Kauder SE et al. (2013) Functional consequences of the macrophage stimulating protein 689C inflammatory bowel disease risk allele. PLoS One. PMID 24409221
- Danilkovitch A et al. (2000) Two independent signaling pathways mediate the antiapoptotic action of macrophage-stimulating protein on epithelial cells. Mol Cell Biol. PMID 10688668
- Yu Q et al. (2021) RON Mediates Tumor-Promoting Effects in Endometrial Adenocarcinoma. Biomed Res Int. PMID 34712728
- Zhang J et al. (2019) Overexpression of macrophage stimulating 1 enhances the anti-tumor effects of IL-24 in esophageal cancer via inhibiting ERK-Mfn2 signaling-dependent mitophagy. Biomed Pharmacother. PMID 30981108
- Park JS et al. (2019) RON Receptor Tyrosine Kinase Regulates Epithelial Mesenchymal Transition and the Expression of Pro-Fibrotic Markers via Src/Smad Signaling in HK-2 and NRK49F Cells. Int J Mol Sci. PMID 31690042
- Ling Y et al. (2017) A novel RON splice variant lacking exon 2 activates the PI3K/AKT pathway via PTEN phosphorylation in colorectal carcinoma cells. Oncotarget. PMID 28388571
- Faham N et al. (2018) mTORC1 is a key mediator of RON-dependent breast cancer metastasis with therapeutic potential. NPJ Breast Cancer. PMID 30456298
- Côté M et al. (2007) Human RON receptor tyrosine kinase induces complete epithelial-to-mesenchymal transition but causes cellular senescence. Biochem Biophys Res Commun. PMID 17588532
- Chanda D et al. (2009) Hepatocyte growth factor family negatively regulates hepatic gluconeogenesis via induction of orphan nuclear receptor small heterodimer partner in primary hepatocytes. J Biol Chem. PMID 19720831
- Ma Q et al. (2011) Ribosomal protein S6 kinase (RSK)-2 as a central effector molecule in RON receptor tyrosine kinase mediated epithelial to mesenchymal transition induced by macrophage-stimulating protein. Mol Cancer. PMID 21619683